Chorismate biosynthesis in Marinomonas mediterranea MMB-1

Class: Metabolic intermediate biosynthesis. Proteins placed by automatic annotation (unreviewed entries).

Sub-pathway: chorismate from D-erythrose 4-phosphate and phosphoenolpyruvate
Step 1 of 7: 3-deoxy-7-phosphoheptulonate synthase (EC 2.5.1.54). Genes: Marme_2313 (F2JU42)
  D-erythrose 4-phosphate + phosphoenolpyruvate + H2O = 7-phospho-2-dehydro-3-deoxy-D-arabino-heptonate + phosphate [RHEA:14717]
Step 2 of 7: 3-dehydroquinate synthase (EC 4.2.3.4). Genes: aroB (Marme_3718, F2JW40)
  7-phospho-2-dehydro-3-deoxy-D-arabino-heptonate = 3-dehydroquinate + phosphate [RHEA:21968]
Step 3 of 7: 3-dehydroquinate dehydratase (EC 4.2.1.10). Genes: aroQ (Marme_0842, F2K367)
  3-dehydroquinate = 3-dehydroshikimate + H2O [RHEA:21096]
Step 4 of 7: shikimate dehydrogenase (NADP(+)) (EC 1.1.1.25). Genes: aroE (Marme_0070, F2JVB8), Marme_1424 (F2JX85)
  shikimate + NADP(+) = 3-dehydroshikimate + NADPH + H(+) [RHEA:17737]
Step 5 of 7: shikimate kinase (EC 2.7.1.71). Genes: aroK (Marme_3719, F2JW41)
  shikimate + ATP = 3-phosphoshikimate + ADP + H(+) [RHEA:13121]
Step 6 of 7: 3-phosphoshikimate 1-carboxyvinyltransferase (EC 2.5.1.19). Genes: aroA (Marme_1908, F2K281)
  3-phosphoshikimate + phosphoenolpyruvate = 5-O-(1-carboxyvinyl)-3-phosphoshikimate + phosphate [RHEA:21256]
Step 7 of 7: chorismate synthase (EC 4.2.3.5). Genes: aroC (Marme_2239, F2JTG6)
  5-O-(1-carboxyvinyl)-3-phosphoshikimate = chorismate + phosphate [RHEA:21020]
